Organism: Setaria viridis
Source: MapMan bin assignment (PLAZA 5.0)

Polypeptide (2):
- Sevir.1G189900
- Sevir.7G102501

Receptor (4):
LOC117842544 LOC117859888 LOC117834256 LOC117857030

MapMan bin: Phytohormone action > signalling peptides > NCRP (non-cysteine-rich-peptide) category > IDL-peptide activity
Identifier: 11.10.1.5
Parent bin: Phytohormone action > signalling peptides > NCRP (non-cysteine-rich-peptide) category
Child terms with annotated genes: Phytohormone action > signalling peptides > NCRP (non-cysteine-rich-peptide) category > IDL-peptide activity > IDA/IDL-precursor polypeptide (2); Phytohormone action > signalling peptides > NCRP (non-cysteine-rich-peptide) category > IDL-peptide activity > IDA/IDL-peptide receptor (HAESA) (4)
